RNA biosynthesis > transcriptional regulation > transcription factor (FRS/FRF)
Fragaria vesca, MapMan bin assignment (PLAZA 5.0)

Identifier: 15.5.44
Parent bin: RNA biosynthesis > transcriptional regulation

Genes assigned to this bin (106):
FvH4_1g08310, FvH4_1g09751, FvH4_1g12531, FvH4_1g15941, FvH4_1g19192, FvH4_1g22662, FvH4_1g25491, FvH4_2g00731, FvH4_2g02512, FvH4_2g03921, FvH4_2g06391, FvH4_2g07051, FvH4_2g07931, FvH4_2g12180, FvH4_2g17131, FvH4_2g17132, FvH4_2g17601, FvH4_2g17602, FvH4_2g17603, FvH4_2g18171, FvH4_2g24401, FvH4_2g27932, FvH4_2g28081, FvH4_2g28851, FvH4_2g38071,
FvH4_3g00491, FvH4_3g07131, FvH4_3g12634, FvH4_3g17011, FvH4_3g22481, FvH4_3g22671, FvH4_3g23921, FvH4_3g26554, FvH4_3g27581, FvH4_3g29141, FvH4_3g29731, FvH4_3g31442, FvH4_3g37241, FvH4_3g38531, FvH4_4g06321, FvH4_4g06832, FvH4_4g07801, FvH4_4g08643, FvH4_4g08901, FvH4_4g10122, FvH4_4g10181, FvH4_4g10571, FvH4_4g10602, FvH4_4g10891, FvH4_4g10892,
FvH4_4g12203, FvH4_4g14102, FvH4_4g15802, FvH4_4g15809, FvH4_4g15922, FvH4_4g16722, FvH4_4g19281, FvH4_4g25611, FvH4_4g28751, FvH4_4g29541, FvH4_5g08845, FvH4_5g08846, FvH4_5g15722, FvH4_5g24054, FvH4_5g25511, FvH4_5g26361, FvH4_5g27741, FvH4_5g29941, FvH4_5g29993, FvH4_5g30671, FvH4_5g31091, FvH4_5g31093, FvH4_5g35621, FvH4_5g39268, FvH4_5g39269,
FvH4_6g00151, FvH4_6g00152, FvH4_6g17541, FvH4_6g21931, FvH4_6g23211, FvH4_6g29411, FvH4_6g29431, FvH4_6g29432, FvH4_6g36651, FvH4_6g36951, FvH4_6g38410, FvH4_6g39511, FvH4_6g39512, FvH4_6g39513, FvH4_6g40312, FvH4_6g40691, FvH4_6g46760, FvH4_7g03431, FvH4_7g03535, FvH4_7g03536, FvH4_7g04391, FvH4_7g04941, FvH4_7g05771, FvH4_7g06621, FvH4_7g08581,
FvH4_7g13761, FvH4_7g29092, FvH4_7g29093, FvH4_7g31230, FvH4_7g34132, FvH4_c6g00031
